A KEGG organism pathway
Organism: Shewanella xiamenensis (Prokaryotes > Bacteria > other Gammaproteobacteria > Shewanella)
Projected from a reference pathway through KEGG orthologs, so not all of it need apply to this organism.

[Reaction sequence 1]
(1) 5-Phospho-alpha-D-ribose 1-diphosphate + L-Glutamine => 5-Phosphoribosylamine. 5-Phosphoribosylamine + Diphosphate + L-Glutamate <=> L-Glutamine + 5-Phospho-alpha-D-ribose 1-diphosphate + H2O (R01072, EC 2.4.2.14). Catalysed by amidophosphoribosyltransferase: purF (MKD32_07490).
(2) 5-Phosphoribosylamine => 5'-Phosphoribosylglycinamide. ATP + 5-Phosphoribosylamine + Glycine <=> ADP + Orthophosphate + 5'-Phosphoribosylglycinamide (R04144, EC 6.3.4.13). Catalysed by phosphoribosylamine---glycine ligase: purD (MKD32_18740).
(3) 5'-Phosphoribosylglycinamide => 5'-Phosphoribosyl-N-formylglycinamide. 10-Formyltetrahydrofolate + 5'-Phosphoribosylglycinamide <=> Tetrahydrofolate + 5'-Phosphoribosyl-N-formylglycinamide (R04325, EC 2.1.2.2). Catalysed by phosphoribosylglycinamide formyltransferase 1: purN (MKD32_08490). Alternatively: Formate + ATP + 5'-Phosphoribosylglycinamide <=> ADP + Orthophosphate + 5'-Phosphoribosyl-N-formylglycinamide (R06974, EC 6.3.1.21). Catalysed by phosphoribosylglycinamide formyltransferase 2: purT (MKD32_04885).
(4) 5'-Phosphoribosyl-N-formylglycinamide => 2-(Formamido)-N1-(5'-phosphoribosyl)acetamidine. ATP + 5'-Phosphoribosyl-N-formylglycinamide + L-Glutamine + H2O <=> ADP + Orthophosphate + 2-(Formamido)-N1-(5'-phosphoribosyl)acetamidine + L-Glutamate (R04463, EC 6.3.5.3). Catalysed by phosphoribosylformylglycinamidine synthase: purL (MKD32_06435).
(5) 2-(Formamido)-N1-(5'-phosphoribosyl)acetamidine => Aminoimidazole ribotide. ATP + 2-(Formamido)-N1-(5'-phosphoribosyl)acetamidine <=> ADP + Orthophosphate + Aminoimidazole ribotide (R04208, EC 6.3.3.1). Catalysed by phosphoribosylformylglycinamidine cyclo-ligase: purM (MKD32_08495).
(6) Aminoimidazole ribotide => 5-Carboxyamino-1-(5-phospho-D-ribosyl)imidazole. ATP + Aminoimidazole ribotide + HCO3- <=> ADP + Orthophosphate + 5-Carboxyamino-1-(5-phospho-D-ribosyl)imidazole (R07404, EC 6.3.4.18). Catalysed by 5-(carboxyamino)imidazole ribonucleotide synthase: purK (MKD32_05110).
(7) 5-Carboxyamino-1-(5-phospho-D-ribosyl)imidazole <=> 1-(5-Phospho-D-ribosyl)-5-amino-4-imidazolecarboxylate (R07405, EC 5.4.99.18). Catalysed by 5-(carboxyamino)imidazole ribonucleotide mutase: purE (MKD32_05115).
(8) 1-(5-Phospho-D-ribosyl)-5-amino-4-imidazolecarboxylate <=> 1-(5'-Phosphoribosyl)-5-amino-4-(N-succinocarboxamide)-imidazole. ATP + 1-(5-Phospho-D-ribosyl)-5-amino-4-imidazolecarboxylate + L-Aspartate <=> ADP + Orthophosphate + 1-(5'-Phosphoribosyl)-5-amino-4-(N-succinocarboxamide)-imidazole (R04591, EC 6.3.2.6). Catalysed by phosphoribosylaminoimidazole-succinocarboxamide synthase: MKD32_03110.
(9) 1-(5'-Phosphoribosyl)-5-amino-4-(N-succinocarboxamide)-imidazole <=> 1-(5'-Phosphoribosyl)-5-amino-4-imidazolecarboxamide. 1-(5'-Phosphoribosyl)-5-amino-4-(N-succinocarboxamide)-imidazole <=> Fumarate + 1-(5'-Phosphoribosyl)-5-amino-4-imidazolecarboxamide (R04559, EC 4.3.2.2). Catalysed by adenylosuccinate lyase: purB (MKD32_08850).
(10) 1-(5'-Phosphoribosyl)-5-amino-4-imidazolecarboxamide => 1-(5'-Phosphoribosyl)-5-formamido-4-imidazolecarboxamide. 10-Formyltetrahydrofolate + 1-(5'-Phosphoribosyl)-5-amino-4-imidazolecarboxamide <=> Tetrahydrofolate + 1-(5'-Phosphoribosyl)-5-formamido-4-imidazolecarboxamide (R04560, EC 2.1.2.3). Catalysed by phosphoribosylaminoimidazolecarboxamide formyltransferase / IMP cyclohydrolase: purH (MKD32_18735).
(11) 1-(5'-Phosphoribosyl)-5-formamido-4-imidazolecarboxamide <=> IMP. IMP + H2O <=> 1-(5'-Phosphoribosyl)-5-formamido-4-imidazolecarboxamide (R01127, EC 3.5.4.10). Catalysed by phosphoribosylaminoimidazolecarboxamide formyltransferase / IMP cyclohydrolase: purH.

[Reaction sequence 2]
(1) IMP => Xanthosine 5'-phosphate. IMP + NAD+ + H2O <=> Xanthosine 5'-phosphate + NADH + H+ (R01130, EC 1.1.1.205). Catalysed by IMP dehydrogenase: guaB (MKD32_06415).
(2) Xanthosine 5'-phosphate => GMP. ATP + Xanthosine 5'-phosphate + Ammonia <=> AMP + Diphosphate + GMP (R01230, EC 6.3.5.2). Catalysed by GMP synthase (glutamine-hydrolysing): guaA (MKD32_06420). Alternatively: ATP + Xanthosine 5'-phosphate + L-Glutamine + H2O <=> AMP + Diphosphate + GMP + L-Glutamate (R01231, EC 6.3.5.2). Catalysed by GMP synthase (glutamine-hydrolysing): guaA.
(3) GMP <=> GDP. ATP + GMP <=> ADP + GDP (R00332, EC 2.7.4.8). Catalysed by guanylate kinase: gmk (MKD32_19025).
(4) GDP <=> GTP. ATP + GDP <=> ADP + GTP (R00330, EC 2.7.4.6). Catalysed by nucleoside-diphosphate kinase: ndk (MKD32_10900).

[Reaction sequence 3]
(1) IMP => N6-(1,2-Dicarboxyethyl)-AMP. GTP + IMP + L-Aspartate <=> GDP + Orthophosphate + N6-(1,2-Dicarboxyethyl)-AMP (R01135, EC 6.3.4.4). Catalysed by adenylosuccinate synthase: MKD32_03660, MKD32_15225.
(2) N6-(1,2-Dicarboxyethyl)-AMP => AMP. N6-(1,2-Dicarboxyethyl)-AMP <=> Fumarate + AMP (R01083, EC 4.3.2.2). Catalysed by adenylosuccinate lyase: purB.
(3) AMP <=> ADP. ATP + AMP <=> 2 ADP (R00127, EC 2.7.4.3). Catalysed by adenylate kinase: adk (MKD32_11910).
(4) ADP <=> ATP. ATP + NDP <=> ADP + Nucleoside triphosphate (R00331, EC 2.7.4.6). Catalysed by nucleoside-diphosphate kinase: ndk.

[Reaction sequence 4]
(1) ADP => dADP. dADP + Thioredoxin disulfide + H2O <=> Thioredoxin + ADP (R02017, EC 1.17.4.1). Catalysed by ribonucleoside-diphosphate reductase alpha chain: nrdA (MKD32_09820); ribonucleoside-diphosphate reductase beta chain: nrdB (MKD32_09815).
(2) dADP <=> dATP. ATP + dADP <=> ADP + dATP (R01137, EC 2.7.4.6). Catalysed by nucleoside-diphosphate kinase: ndk.
(3) New starting compound: GDP => dGDP. dGDP + Thioredoxin disulfide + H2O <=> GDP + Thioredoxin (R02019, EC 1.17.4.1). Catalysed by ribonucleoside-diphosphate reductase alpha chain: nrdA; ribonucleoside-diphosphate reductase beta chain: nrdB.
(4) dGDP <=> dGTP. ATP + dGDP <=> ADP + dGTP (R01857, EC 2.7.4.6). Catalysed by nucleoside-diphosphate kinase: ndk.
(5) New starting compound: CDP => dCDP. dCDP + Thioredoxin disulfide + H2O <=> Thioredoxin + CDP (R02024, EC 1.17.4.1). Catalysed by ribonucleoside-diphosphate reductase alpha chain: nrdA; ribonucleoside-diphosphate reductase beta chain: nrdB.
(6) dCDP => dCTP. ATP + dCDP <=> ADP + dCTP (R02326, EC 2.7.4.6). Catalysed by nucleoside-diphosphate kinase: ndk.
(7) New starting compound: UDP => dUDP. dUDP + Thioredoxin disulfide + H2O <=> Thioredoxin + UDP (R02018, EC 1.17.4.1). Catalysed by ribonucleoside-diphosphate reductase alpha chain: nrdA; ribonucleoside-diphosphate reductase beta chain: nrdB.
(8) dUDP => dUTP. ATP + dUDP <=> ADP + dUTP (R02331, EC 2.7.4.6). Catalysed by nucleoside-diphosphate kinase: ndk.

[Reaction sequence 5 (genes listed for only part of it)]
(1) AMP => IMP. Reaction R00181. No gene is listed for this step.
(2) IMP => Inosine. IMP + H2O <=> Inosine + Orthophosphate (R01126, EC 3.1.3.5, 3.1.3.-). Catalysed by 5'-nucleotidase: MKD32_06360; 5'-nucleotidase: MKD32_08485; 5'/3'-nucleotidase: surE (MKD32_05575); 5'-nucleotidase / UDP-sugar diphosphatase: ushA (MKD32_11980); GMP/IMP 5'-nucleotidase: yrfG (MKD32_00860).
(3) From the substrate of step 1: AMP => Adenosine. AMP + H2O <=> Adenosine + Orthophosphate (R00183, EC 3.1.3.5). Catalysed by 5'-nucleotidase: MKD32_06360; 5'-nucleotidase: MKD32_08485; 5'/3'-nucleotidase: surE; 5'-nucleotidase / UDP-sugar diphosphatase: ushA.
(4) Adenosine => Inosine. Adenosine + H2O <=> Inosine + Ammonia (R01560, EC 3.5.4.4). Catalysed by adenosine deaminase: add (MKD32_20425); purine-nucleoside/S-methyl-5'-thioadenosine phosphorylase / adenosine deaminase: pgeF (MKD32_05030).
(5) Inosine <=> Hypoxanthine. Inosine + Orthophosphate <=> Hypoxanthine + alpha-D-Ribose 1-phosphate (R01863, EC 2.4.2.1). Catalysed by purine-nucleoside phosphorylase: deoD (MKD32_00510), deoD (MKD32_08710), deoD (MKD32_15380); purine-nucleoside/S-methyl-5'-thioadenosine phosphorylase / adenosine deaminase: pgeF; purine/pyrimidine-nucleoside phosphorylase: MKD32_01555.
(6) Hypoxanthine => Xanthine. Reaction R01768 or R01769. No gene is listed for this step.
(7) Xanthine => Urate. Reaction R02103 or R02107. No gene is listed for this step.

[Reaction sequence 6 (genes listed for only part of it)]
(1) GMP => Guanosine. GMP + H2O <=> Guanosine + Orthophosphate (R01227, EC 3.1.3.5, 3.1.3.-). Catalysed by 5'-nucleotidase: MKD32_06360; 5'-nucleotidase: MKD32_08485; 5'/3'-nucleotidase: surE; 5'-nucleotidase / UDP-sugar diphosphatase: ushA; GMP/IMP 5'-nucleotidase: yrfG.
(2) Guanosine <=> Guanine. Guanosine + Orthophosphate <=> Guanine + alpha-D-Ribose 1-phosphate (R02147, EC 2.4.2.1). Catalysed by purine-nucleoside phosphorylase: deoD; purine-nucleoside/S-methyl-5'-thioadenosine phosphorylase / adenosine deaminase: pgeF; purine/pyrimidine-nucleoside phosphorylase: MKD32_01555.
(3) Guanine => Xanthine. Reaction R01676. No gene is listed for this step.
(4) Xanthine => Urate. Reaction R02103 or R02107. No gene is listed for this step.

[Further reactions]
- D-Ribose 5-phosphate => 5-Phospho-alpha-D-ribose 1-diphosphate. ATP + D-Ribose 5-phosphate <=> AMP + 5-Phospho-alpha-D-ribose 1-diphosphate (R01049, EC 2.7.6.1). Catalysed by ribose-phosphate pyrophosphokinase: MKD32_04030, prs (MKD32_12060).
- 1-(5'-Phosphoribosyl)-5-amino-4-imidazolecarboxamide <=> 5-Amino-4-imidazolecarboxyamide. 1-(5'-Phosphoribosyl)-5-amino-4-imidazolecarboxamide + Diphosphate <=> 5-Amino-4-imidazolecarboxyamide + 5-Phospho-alpha-D-ribose 1-diphosphate (R04378, EC 2.4.2.7). Catalysed by adenine phosphoribosyltransferase: apt (MKD32_11940).
- AMP => Adenine. AMP + H2O <=> Adenine + D-Ribose 5-phosphate (R00182, EC 3.2.2.4). Catalysed by pyrimidine/purine-5'-nucleotide nucleosidase: ppnN (MKD32_14040).
- Hypoxanthine => IMP. IMP + Diphosphate <=> Hypoxanthine + 5-Phospho-alpha-D-ribose 1-diphosphate (R01132, EC 2.4.2.8). Catalysed by hypoxanthine phosphoribosyltransferase: hpt (MKD32_04190).
- Adenine <=> Deoxyadenosine. Deoxyadenosine + Orthophosphate <=> Adenine + 2-Deoxy-D-ribose 1-phosphate (R02557, EC 2.4.2.1). Catalysed by purine-nucleoside phosphorylase: deoD.
- dAMP <=> dADP. ATP + dAMP <=> ADP + dADP (R01547, EC 2.7.4.3). Catalysed by adenylate kinase: adk.
- dAMP <=> Deoxyadenosine. dAMP + H2O <=> Deoxyadenosine + Orthophosphate (R02088, EC 3.1.3.5, 3.1.3.89). Catalysed by 5'-nucleotidase: MKD32_06360; 5'-nucleotidase: MKD32_08485; 5'/3'-nucleotidase: surE; 5'-deoxynucleotidase: yfbR (MKD32_09520); 5'-nucleotidase / UDP-sugar diphosphatase: ushA.
- Deoxyadenosine => Deoxyinosine. Deoxyadenosine + H2O <=> Deoxyinosine + Ammonia (R02556, EC 3.5.4.4). Catalysed by adenosine deaminase: add.
- Deoxyinosine <=> Hypoxanthine. Deoxyinosine + Orthophosphate <=> Hypoxanthine + 2-Deoxy-D-ribose 1-phosphate (R02748, EC 2.4.2.1). Catalysed by purine-nucleoside phosphorylase: deoD.
- AMP <=> Adenine. AMP + Diphosphate <=> Adenine + 5-Phospho-alpha-D-ribose 1-diphosphate (R00190, EC 2.4.2.7). Catalysed by adenine phosphoribosyltransferase: apt.
- Inosine <=> IMP. ATP + Inosine <=> ADP + IMP (R01131, EC 2.7.1.73). Catalysed by inosine kinase: MKD32_11900.
- Adenosine <=> Adenine. Adenosine + Orthophosphate <=> Adenine + alpha-D-Ribose 1-phosphate (R01561, EC 2.4.2.1). Catalysed by purine-nucleoside phosphorylase: deoD; purine-nucleoside/S-methyl-5'-thioadenosine phosphorylase / adenosine deaminase: pgeF; purine/pyrimidine-nucleoside phosphorylase: MKD32_01555.
- Xanthine => Xanthosine 5'-phosphate. Xanthosine 5'-phosphate + Diphosphate <=> Xanthine + 5-Phospho-alpha-D-ribose 1-diphosphate (R02142, EC 2.4.2.8). Catalysed by hypoxanthine phosphoribosyltransferase: hpt.
- Xanthosine 5'-phosphate => Xanthosine. Xanthosine 5'-phosphate + H2O <=> Xanthosine + Orthophosphate (R02719, EC 3.1.3.5). Catalysed by 5'-nucleotidase: MKD32_06360; 5'-nucleotidase: MKD32_08485; 5'/3'-nucleotidase: surE; 5'-nucleotidase / UDP-sugar diphosphatase: ushA.
- Xanthosine <=> Xanthine. Xanthosine + Orthophosphate <=> Xanthine + alpha-D-Ribose 1-phosphate (R02297, EC 2.4.2.1). Catalysed by purine-nucleoside phosphorylase: deoD; purine/pyrimidine-nucleoside phosphorylase: MKD32_01555.
- P1,P4-Bis(5'-adenosyl)tetraphosphate => ADP. P1,P4-Bis(5'-adenosyl)tetraphosphate + H2O <=> 2 ADP (R00125, EC 3.6.1.41). Catalysed by bis(5'-nucleosyl)-tetraphosphatase (symmetrical): MKD32_04805.
- ATP => AMP. ATP + H2O <=> AMP + Diphosphate (R00087, EC 3.6.1.9). Catalysed by nucleoside triphosphate diphosphatase: mazG (MKD32_05540).
- ATP => 3',5'-Cyclic AMP. ATP <=> 3',5'-Cyclic AMP + Diphosphate (R00089, EC 4.6.1.1). Catalysed by adenylate cyclase: MKD32_14935; adenylate cyclase, class 1: MKD32_02160; adenylate cyclase, class 2: cyaB (MKD32_04290).
- 3',5'-Cyclic AMP => AMP. 3',5'-Cyclic AMP + H2O <=> AMP (R00191, EC 3.1.4.53). Catalysed by 3',5'-cyclic-AMP phosphodiesterase: cpdA (MKD32_03825).
- ATP => dATP. ATP + Formate <=> dATP + CO2 + H2O (R11634, EC 1.1.98.6). Catalysed by ribonucleoside-triphosphate reductase (formate): nrdD (MKD32_08200).
- GMP <=> Guanosine. ATP + Guanosine <=> ADP + GMP (R01228, EC 2.7.1.73). Catalysed by inosine kinase: MKD32_11900.
- Guanine => GMP. GMP + Diphosphate <=> Guanine + 5-Phospho-alpha-D-ribose 1-diphosphate (R01229, EC 2.4.2.8). Catalysed by hypoxanthine phosphoribosyltransferase: hpt.
- dGTP => dGMP. dGTP + H2O <=> dGMP + Diphosphate (R01855, EC 3.6.1.-). Catalysed by XTP/dITP diphosphohydrolase: rdgB (MKD32_06185).
- dGMP <=> Deoxyguanosine. dGMP + H2O <=> Deoxyguanosine + Orthophosphate (R01968, EC 3.1.3.5, 3.1.3.89). Catalysed by 5'-nucleotidase: MKD32_06360; 5'-nucleotidase: MKD32_08485; 5'/3'-nucleotidase: surE; 5'-deoxynucleotidase: yfbR; 5'-nucleotidase / UDP-sugar diphosphatase: ushA.
- dGMP <=> dGDP. ATP + dGMP <=> ADP + dGDP (R02090, EC 2.7.4.8). Catalysed by guanylate kinase: gmk.
- N6-Succino-2-amino-2'-deoxyadenylate => dZMP. N6-Succino-2-amino-2'-deoxyadenylate <=> dZMP + Fumarate (R12851, EC 4.3.2.2). Catalysed by adenylosuccinate lyase: purB.
- dZMP => dZDP. dZMP + ATP <=> dZDP + ADP (R12852, EC 2.7.4.8). Catalysed by guanylate kinase: gmk.
- dZDP => dZTP. dZDP + ATP <=> dZTP + ADP (R12853, EC 2.7.4.6). Catalysed by nucleoside-diphosphate kinase: ndk.
- Deoxyguanosine <=> Guanine. Deoxyguanosine + Orthophosphate <=> Guanine + 2-Deoxy-D-ribose 1-phosphate (R01969, EC 2.4.2.1). Catalysed by purine-nucleoside phosphorylase: deoD.
- dGTP => Deoxyguanosine. dGTP + H2O <=> Deoxyguanosine + Triphosphate (R01856, EC 3.1.5.1). Catalysed by dGTPase: MKD32_09515.
- GTP => GMP. GTP + H2O <=> GMP + Diphosphate (R00426, EC 3.6.1.9). Catalysed by nucleoside triphosphate diphosphatase: mazG.
- GTP => Guanosine 3'-diphosphate 5'-triphosphate. ATP + GTP <=> AMP + Guanosine 3'-diphosphate 5'-triphosphate (R00429, EC 2.7.6.5). Catalysed by GTP pyrophosphokinase: relA (MKD32_05530); GTP diphosphokinase / guanosine-3',5'-bis(diphosphate) 3'-diphosphatase: spoT (MKD32_19035).
- Guanosine 3'-diphosphate 5'-triphosphate <=> Guanosine 3',5'-bis(diphosphate). Guanosine 3'-diphosphate 5'-triphosphate + H2O <=> Guanosine 3',5'-bis(diphosphate) + Orthophosphate (R03409, EC 3.6.1.11, 3.6.1.40). Catalysed by exopolyphosphatase / guanosine-5'-triphosphate,3'-diphosphate pyrophosphatase: ppx (MKD32_11330), MKD32_18885.
- Guanosine 3',5'-bis(diphosphate) <=> GDP. Guanosine 3',5'-bis(diphosphate) + H2O <=> GDP + Diphosphate (R00336, EC 3.1.7.2). Catalysed by GTP diphosphokinase / guanosine-3',5'-bis(diphosphate) 3'-diphosphatase: spoT.
- GTP => 3',5'-Cyclic GMP. GTP <=> 3',5'-Cyclic GMP + Diphosphate (R00434, EC 4.6.1.1). Catalysed by adenylate cyclase: MKD32_14935; adenylate cyclase, class 1: MKD32_02160; adenylate cyclase, class 2: cyaB.
- GTP => dGTP. GTP + Formate <=> dGTP + CO2 + H2O (R11633, EC 1.1.98.6). Catalysed by ribonucleoside-triphosphate reductase (formate): nrdD.
- ITP => IDP. ITP + H2O <=> IDP + Orthophosphate (R00719, EC 3.6.1.73). Catalysed by inosine/xanthosine triphosphatase: yjjX (MKD32_16800).
- IDP <=> ITP. ATP + IDP <=> ADP + ITP (R00722, EC 2.7.4.6). Catalysed by nucleoside-diphosphate kinase: ndk.
- ITP => IMP. ITP + H2O <=> IMP + Diphosphate (R00720, EC 3.6.1.66). Catalysed by XTP/dITP diphosphohydrolase: rdgB; nucleoside triphosphate diphosphatase: mazG.
- ADP-ribose => D-Ribose 5-phosphate. ADP-ribose + H2O <=> AMP + D-Ribose 5-phosphate (R01054, EC 3.6.1.13, 3.6.1.-). Catalysed by ADP-ribose diphosphatase: nudF (MKD32_03815); ADP compounds hydrolase: nudE (MKD32_00895).
- alpha-D-Ribose 1-phosphate <=> D-Ribose 5-phosphate (R01057, EC 5.4.2.2, 5.4.2.7). Catalysed by phosphoglucomutase: pgm (MKD32_10435); phosphopentomutase: MKD32_15385.
- XTP => Xanthosine 5'-phosphate. XTP + H2O <=> Xanthosine 5'-phosphate + Diphosphate (R02720, EC 3.6.1.66). Catalysed by XTP/dITP diphosphohydrolase: rdgB.
- dIDP <=> dITP. ATP + dIDP <=> ADP + dITP (R03530, EC 2.7.4.6). Catalysed by nucleoside-diphosphate kinase: ndk.
- dITP => 2'-Deoxyinosine 5'-phosphate. dITP + H2O <=> 2'-Deoxyinosine 5'-phosphate + Diphosphate (R03531, EC 3.6.1.66). Catalysed by XTP/dITP diphosphohydrolase: rdgB.
- 2',3'-Cyclic AMP => 3'-AMP. 2',3'-Cyclic AMP + H2O <=> 3'-AMP (R03537, EC 3.1.4.16). Catalysed by 2',3'-cyclic-nucleotide 2'-phosphodiesterase / 3'-nucleotidase: MKD32_05060.
- 3'-AMP => Adenosine. 3'-AMP + H2O <=> Adenosine + Orthophosphate (R01562, EC 3.1.3.6). Catalysed by 2',3'-cyclic-nucleotide 2'-phosphodiesterase / 3'-nucleotidase: MKD32_05060; 5'/3'-nucleotidase: surE.
- 2',3'-Cyclic GMP => Guanosine 3'-phosphate. 2',3'-Cyclic GMP + H2O <=> Guanosine 3'-phosphate (R05135, EC 3.1.4.16). Catalysed by 2',3'-cyclic-nucleotide 2'-phosphodiesterase / 3'-nucleotidase: MKD32_05060.
- Guanosine 3'-phosphate => Guanosine. Guanosine 3'-phosphate + H2O <=> Guanosine + Orthophosphate (R02148, EC 3.1.3.6). Catalysed by 2',3'-cyclic-nucleotide 2'-phosphodiesterase / 3'-nucleotidase: MKD32_05060; 5'/3'-nucleotidase: surE.
- Sulfate => Adenylyl sulfate. ATP + Sulfate <=> Diphosphate + Adenylyl sulfate (R00529, EC 2.7.7.4). Catalysed by sulfate adenylyltransferase subunit 1: cysN (MKD32_04535); sulfate adenylyltransferase subunit 2: cysD (MKD32_04530).
- Adenylyl sulfate => 3'-Phosphoadenylyl sulfate. ATP + Adenylyl sulfate <=> ADP + 3'-Phosphoadenylyl sulfate (R00509, EC 2.7.1.25). Catalysed by adenylylsulfate kinase: cysC (MKD32_04545).

[Compounds on the reference map, across all species]
ATP; ADP; CO2; Ammonia; AMP; GDP; Glycine; DNA; GTP; RNA; Glyoxylate; 3'-Phosphoadenylyl sulfate; Adenosine 3',5'-bisphosphate; Sulfate; L-Glutamine; ITP; Urea; IDP; D-Ribose 5-phosphate; 5-Phospho-alpha-D-ribose 1-diphosphate; IMP; dATP; GMP; Adenine; Carbamoyl phosphate; dADP; Oxalate; Adenosine; Adenylyl sulfate; Guanine; Hypoxanthine; dGTP; HCO3-; Inosine; ADP-ribose; Deoxyguanosine; dAMP; dGDP; dGMP; Urate; Xanthine; Guanosine; Allantoate; Deoxyadenosine; 3',5'-Cyclic AMP; (S)-Ureidoglycolate; alpha-D-Ribose 1-phosphate; Xanthosine 5'-phosphate; XTP; Oxalureate; 3',5'-Cyclic GMP; Guanosine 3',5'-bis(diphosphate); P1,P4-Bis(5'-adenosyl)tetraphosphate; P1,P4-Bis(5'-guanosyl) tetraphosphate; dIDP; dITP; 3'-AMP; Oxamate; Xanthosine; (S)-Ureidoglycine; (R)(-)-Allantoin; (S)-Allantoin; 2',3'-Cyclic AMP; N-Formiminoglycine; 5-Phosphoribosylamine; Aminoimidazole ribotide; Adenosine tetraphosphate; Inosine 5'-tetraphosphate; N6-(1,2-Dicarboxyethyl)-AMP; 5'-Phosphoribosylglycinamide; 5-Amino-4-imidazolecarboxyamide; 5'-Phosphoribosyl-N-formylglycinamide; P1,P4-Bis(5'-xanthosyl) tetraphosphate; Guanosine 3'-diphosphate 5'-triphosphate; 2-(Formamido)-N1-(5'-phosphoribosyl)acetamidine; 1-(5'-Phosphoribosyl)-5-amino-4-imidazolecarboxamide; 1-(5'-Phosphoribosyl)-5-formamido-4-imidazolecarboxamide; 1-(5-Phospho-D-ribosyl)-5-amino-4-imidazolecarboxylate; 1-(5'-Phosphoribosyl)-5-amino-4-(N-succinocarboxamide)-imidazole; 5-Aminoimidazole; Deoxyinosine; Urate-3-ribonucleoside; 5-Ureido-4-imidazole carboxylate; 5-Amino-4-imidazole carboxylate; Acetyl adenylate; Guanosine 3'-phosphate; 2',3'-Cyclic GMP; Imidazolone; 2'-Deoxyinosine 5'-phosphate; P1,P3-Bis(5'-adenosyl) triphosphate; 5'-Benzoylphosphoadenosine; 5'-Butyrylphosphoinosine; 5-Hydroxyisourate; 5-Hydroxy-2-oxo-4-ureido-2,5-dihydro-1H-imidazole-5-carboxylate; 5-Carboxyamino-1-(5-phospho-D-ribosyl)imidazole; N6-Succino-2-amino-2'-deoxyadenylate; dZMP; dZDP; dZTP; 8-Hydroxyadenine; 2,8-Dihydroxyadenine

This pathway is Purine metabolism - Shewanella xiamenensis.
KEGG pathway sxm00230
Class: Metabolism > Nucleotide metabolism

[Modules complete in this genome]
- De novo purine biosynthesis, PRPP + glutamine => IMP (M00048)
- Adenine ribonucleotide biosynthesis, IMP => ADP,ATP (M00049)
- Guanine ribonucleotide biosynthesis, IMP => GDP,GTP (M00050)
- Deoxyribonucleotide biosynthesis, ADP/GDP/CDP/UDP => dATP/dGTP/dCTP/dUTP (M00053)
- PRPP biosynthesis, ribose-5P => PRPP (M00005)

[Related pathways]
- Pentose phosphate pathway; Arginine biosynthesis; Alanine, aspartate and glutamate metabolism; Glycine, serine and threonine metabolism; Histidine metabolism; Glyoxylate and dicarboxylate metabolism; Thiamine metabolism; Riboflavin metabolism; Folate biosynthesis
